Amino acids and related molecules in Fervidicola ferrireducens Y170
Subsystem of EMBL GEMs Fervidicola ferrireducens Y170, a genome-scale metabolic model of Fervidicola ferrireducens Y170. It holds 11 reactions and 9 genes.
The model file names no subsystems; reactions are grouped by the subsystem or pathway that their identifiers have in BiGG, VMH, KEGG or MetaCyc, so a group may be only a fragment of its pathway.

1. D alanyl aminopeptidase (DAAOP), EC 3.4.13.22
   D-Alanyl-D-alanine + H2O -> 2 D-Alanine  (extracellular space)
   Genes: WP_066353901.1

2. Dihydroxy acid dehydratase  2 3 dihydroxy 3 methylpentanoate (DHAD3)
   (R)-2,3-Dihydroxy-3-methylpentanoate -> H2O + R 2 Oxo 3 methylpentanoate  (cytosol)

3. Isoleucine dehydrogenase (ILEDHr), EC 1.4.1.20, 1.4.1.9
   H2O + L-Isoleucine + NAD+ <-> H+ + NADH + Ammonium + R 2 Oxo 3 methylpentanoate  (cytosol)
   Genes: WP_066350985.1

4. Imidazole glycerol 3 phosphate synthase (IG3PS_1), EC 2.4.2.-, 4.1.3.-, 4.3.2.
   L-Glutamine + 5-[(5-phospho-1-deoxyribulos-1-ylamino)methylideneamino]-1-(5-phosphoribosyl)imidazole-4-carboxamide -> 5-Amino-1-(5-Phospho-D-ribosyl)imidazole-4-carboxamide + D-erythro-1-(Imidazol-4-yl)glycerol 3-phosphate + L-Glutamate + 2 H+  (cytosol)
   Genes: WP_066354004.1

5. Histidinol phosphate transaminase (HSTPTr), EC 2.6.1.9
   L-Glutamate + 3-(Imidazol-4-yl)-2-oxopropyl phosphate -> 2-Oxoglutarate + H+ + L-Histidinol phosphate  (cytosol)
   Genes: WP_083515054.1

6. Imidazolonepropionase (IZPN_1), EC 3.5.2, 3.5.2.7
   H2O + 4-Imidazolone-5-propanoate -> N-Formimidoyl-L-glutamate  (cytosol)
   Genes: WP_066350532.1

7. Ornithine carbamoyltransferase (OCBT_1), EC 2.1.3.3
   Carbamoyl phosphate + L Ornithine <-> L-Citrulline + H+ + Phosphate  (cytosol)
   Genes: WP_066354101.1

8. Phosphoribosyl AMP cyclohydrolase (PRAMPC_1), EC 3.5.4.19
   H+ + H2O + 1-(5-Phosphoribosyl)-AMP -> 1-(5-Phosphoribosyl)-5-[(5-phosphoribosylamino)methylideneamino]imidazole-4-carboxamide  (cytosol)
   Genes: WP_083515149.1

9. O succinylhomoserine lyase  methanethiol (SHSL3), EC 4.2.99.9
   O-Succinyl-L-homoserine + Methanethiol -> H+ + L-Methionine + Succinate  (cytosol)

10. Tryptophanase  L cysteine (TRPAS1), EC 4.4.1.1, 4.4.1.28, 4.4.1.8
   L-Cysteine + H2O -> H+ + Hydrogen sulfide + Ammonium + Pyruvate  (cytosol)
   Genes: WP_066353047.1

11. 2 keto 4 methylthiobutyrate transamination (UNK5)
   L-Aspartate + 2-keto-4-methylthiobutyrate -> L-Methionine + Oxaloacetate  (cytosol)
   Genes: WP_083515152.1